Organism: Zea mays Il14H
Source: MaizeGDB_E2P2_Il14H E2P2 pathway table (computationally predicted pathway/genome database)

Reactions in order:
1. 4-coumarate + coenzyme A + ATP => (E)-4-coumaroyl-CoA + AMP + diphosphate (EC 6.2.1.12)
   enzyme: 4-coumarate--CoA ligase, encoded by Zm00028ab002480, Zm00028ab004300, Zm00028ab041460, Zm00028ab183440, Zm00028ab193440, Zm00028ab240150, Zm00028ab344910, Zm00028ab386760, Zm00028ab399480, Zm00028ab414010
2. L-quinate + (E)-4-coumaroyl-CoA => trans-5-O-(4-coumaroyl)-D-quinate + coenzyme A (EC 2.3.1.133)
   enzyme: shikimate O-hydroxycinnamoyltransferase, encoded by Zm00028ab039580, Zm00028ab079500, Zm00028ab126690, Zm00028ab126770, Zm00028ab126780, Zm00028ab127780, Zm00028ab127800, Zm00028ab127810, Zm00028ab127820, Zm00028ab127830, Zm00028ab184200, Zm00028ab191810, Zm00028ab254220, Zm00028ab275170, Zm00028ab384570
3. H+ + trans-5-O-(4-coumaroyl)-D-quinate + dioxygen + NADPH => chlorogenate + H2O + NADP+ (EC 1.14.13.36)
   no enzyme is linked to this step in the database
4. chlorogenate + coenzyme A <=> (E)-caffeoyl-CoA + L-quinate (EC 2.3.1)
   no enzyme is linked to this step in the database
5. shikimate + (E)-4-coumaroyl-CoA => 4-coumaroylshikimate + coenzyme A (EC 2.3.1.133)
   enzyme: shikimate O-hydroxycinnamoyltransferase, encoded by Zm00028ab039580, Zm00028ab079500, Zm00028ab126690, Zm00028ab126770, Zm00028ab126780, Zm00028ab127780, Zm00028ab127800, Zm00028ab127810, Zm00028ab127820, Zm00028ab127830, Zm00028ab184200, Zm00028ab191810, Zm00028ab254220, Zm00028ab275170, Zm00028ab384570
   follows step 1
6. 4-coumaroylshikimate + NADPH + dioxygen + H+ => 5-O-caffeoylshikimate + NADP+ + H2O (EC 1.14.13.36)
   no enzyme is linked to this step in the database
7. 5-O-caffeoylshikimate + coenzyme A => (E)-caffeoyl-CoA + shikimate (EC 2.3.1)
   no enzyme is linked to this step in the database
8. S-adenosyl-L-methionine + (E)-caffeoyl-CoA => H+ + feruloyl-CoA + S-adenosyl-L-homocysteine (EC 2.1.1.104)
   enzyme: caffeoyl-CoA O-methyltransferase, encoded by Zm00028ab103740, Zm00028ab205180, Zm00028ab205190, Zm00028ab278400, Zm00028ab385680, Zm00028ab427530
   follows step 4
9. H+ + feruloyl-CoA + NADPH => coniferaldehyde + NADP+ + coenzyme A (EC 1.2.1.44)
   no enzyme is linked to this step in the database
10. H+ + coniferaldehyde + NADPH + dioxygen => 5-hydroxy-coniferaldehyde + NADP+ + H2O (EC 1.14.13)
   no enzyme is linked to this step in the database
11. S-adenosyl-L-methionine + 5-hydroxy-coniferaldehyde => H+ + S-adenosyl-L-homocysteine + sinapaldehyde (EC 2.1.1.68)
   enzyme: caffeate O-methyltransferase, encoded by Zm00028ab177670
12. sinapaldehyde + NADPH + H+ => sinapyl alcohol + NADP+ (EC 1.1.1.195)
   no enzyme is linked to this step in the database
13. coniferaldehyde + NADPH + H+ => coniferyl alcohol + NADP+ (EC 1.1.1.195, 1.1.1.194)
   no enzyme is linked to this step in the database
   follows step 9
14. (E)-4-coumaroyl-CoA + NADPH + H+ => 4-coumaraldehyde + NADP+ + coenzyme A (EC 1.2.1.44)
   enzyme: cinnamoyl-CoA reductase, encoded by Zm00028ab024660, Zm00028ab041730, Zm00028ab063940, Zm00028ab152460, Zm00028ab163410, Zm00028ab184900, Zm00028ab197200, Zm00028ab217860, Zm00028ab217870, Zm00028ab217880, Zm00028ab240500, Zm00028ab314850, Zm00028ab325230, Zm00028ab325240, Zm00028ab325260, Zm00028ab325270, Zm00028ab325290, Zm00028ab342140, Zm00028ab342160, Zm00028ab353430, Zm00028ab368660, Zm00028ab397760, Zm00028ab397770, Zm00028ab397810, Zm00028ab397820, Zm00028ab397840, Zm00028ab410350, Zm00028ab421300, Zm00028ab424100
   follows step 1
15. 4-coumaraldehyde + NADPH + H+ => 4-coumaryl alcohol + NADP+ (EC 1.1.1.195)
   enzyme: cinnamyl-alcohol dehydrogenase, encoded by Zm00028ab071820, Zm00028ab089860, Zm00028ab104250, Zm00028ab241340, Zm00028ab244070, Zm00028ab320290, Zm00028ab320300, Zm00028ab320330, Zm00028ab424930

Genes (70): Zm00028ab002480, Zm00028ab004300, Zm00028ab041460, Zm00028ab183440, Zm00028ab193440, Zm00028ab240150, Zm00028ab344910, Zm00028ab386760, Zm00028ab399480, Zm00028ab414010, Zm00028ab039580, Zm00028ab079500, Zm00028ab126690, Zm00028ab126770, Zm00028ab126780, Zm00028ab127780, Zm00028ab127800, Zm00028ab127810, Zm00028ab127820, Zm00028ab127830, Zm00028ab184200, Zm00028ab191810, Zm00028ab254220, Zm00028ab275170, Zm00028ab384570, Zm00028ab103740, Zm00028ab205180, Zm00028ab205190, Zm00028ab278400, Zm00028ab385680, Zm00028ab427530, Zm00028ab177670, Zm00028ab024660, Zm00028ab041730, Zm00028ab063940, Zm00028ab152460, Zm00028ab163410, Zm00028ab184900, Zm00028ab197200, Zm00028ab217860, Zm00028ab217870, Zm00028ab217880, Zm00028ab240500, Zm00028ab314850, Zm00028ab325230, Zm00028ab325240, Zm00028ab325260, Zm00028ab325270, Zm00028ab325290, Zm00028ab342140, Zm00028ab342160, Zm00028ab353430, Zm00028ab368660, Zm00028ab397760, Zm00028ab397770, Zm00028ab397810, Zm00028ab397820, Zm00028ab397840, Zm00028ab410350, Zm00028ab421300, Zm00028ab424100, Zm00028ab071820, Zm00028ab089860, Zm00028ab104250, Zm00028ab241340, Zm00028ab244070, Zm00028ab320290, Zm00028ab320300, Zm00028ab320330, Zm00028ab424930

Pathway name: phenylpropanoid biosynthesis

Identifier: PWY-361
Synonyms: monolignol biosynthesis; monolignols biosynthesis; lignin biosynthesis
Pathway class: Lignin Biosynthesis; Secondary Cell Wall
Linked pathways: NADPH -> (S)-malate + NADP+ => pyruvate + CO2 + NADPH; sinapaldehyde -> ferulate and sinapate biosynthesis; coniferaldehyde -> monolignol glucosides biosynthesis -> ferulate and sinapate biosynthesis; 4-coumarate -> phenylpropanoid biosynthesis, initial reactions
Evidence in the reference record: experimental
References: PMID 14503002, 11960740

Summary (from the reference record of this pathway):
Lignin is a three dimensional polymer of phenylpropanoid alcohols (monolignols). Lignin is always associated with cell wall cellulose and hemicellulose, and provides mechanical rigidity to plant-supporting and plant-conducting tissues. There are three monolignols, p-coumaryl alcohol, coniferyl alcohol, and sinapyl alcohol. The relative amounts of these monolignols found in lignin show plant specificity. Gymnosperm lignins contain mainly coniferyl alcohol, angiosperm lignins contain both coniferyl alcohol and sinapyl alcohol, whereas all three types of monolignols are found within lignins of grasses. The transport of monolignols to the cell wall and their lignification to lignin is poorly understood. These events possibly involve glucosylation. Lignification is possibly catalyzed by peroxidase. In the past decade, the lignin biosynthesis pathway has been redrawn several times based on new genetic and biochemical evidences. The pathway depicted here only illustrates the major routes to lignin monomers.
